# Solyc03g124110.1 targets

Organism: Solanum lycopersicum
Source: PlantRegMap
Method: promoter motif matches that lie in conserved elements or pass the FunTFBS conservation filter

Targets with a functional binding site (FunTFBS) (32):
Solyc02g089440.2, Solyc00g186050.1, Solyc11g006920.1, Solyc04g026070.1, Solyc08g075380.2, Solyc10g044740.1, Solyc12g009490.1, Solyc09g097900.2, Solyc02g062940.2, Solyc01g067930.2, HSFA3, Solyc02g078300.2, ARS1, Solyc07g065960.1, Solyc07g065200.2, Solyc03g098660.2, Solyc01g095700.2, Solyc04g054170.2, Solyc03g026220.2, ABCG8, Solyc02g081070.2, Solyc06g035840.1, Solyc05g018800.1, Solyc02g089680.2, Solyc09g098540.2,
Solyc06g074070.2, Solyc04g078640.1, Solyc03g119140.2, Solyc05g009450.1, Solyc04g015740.2, Solyc02g078290.2, Solyc07g049730.2

Targets with a motif in a conserved element (154):
CIPK6, csn5, DAD1, GATB, MKK4, MLO, Solyc00g011140.1, Solyc00g022070.1, Solyc00g094520.1, Solyc00g112810.1, Solyc01g007220.2, Solyc01g017400.1, Solyc01g065510.2, Solyc01g088670.1, Solyc01g095220.2, Solyc01g095640.1, Solyc01g095970.2, Solyc01g100260.2, Solyc01g103850.2, Solyc01g107490.1, Solyc01g110000.2, Solyc01g111940.2, Solyc02g043950.1, Solyc02g050200.1, Solyc02g062270.2,
Solyc02g062910.1, Solyc02g065470.1, Solyc02g068750.1, Solyc02g072080.1, Solyc02g072530.1, Solyc02g078880.2, Solyc02g081210.2, Solyc02g082550.2, Solyc02g083130.2, Solyc02g085580.2, Solyc02g091870.2, Solyc02g093340.2, Solyc02g093980.2, Solyc03g025610.1, Solyc03g033430.1, Solyc03g033440.1, Solyc03g033520.2, Solyc03g078580.2, Solyc03g081220.1, Solyc03g098200.2, Solyc03g113650.2, Solyc03g116160.1, Solyc03g117840.2, Solyc03g119270.1, Solyc03g120300.2,
Solyc03g120710.2, Solyc03g123720.2, Solyc04g007170.2, Solyc04g010000.2, Solyc04g011510.2, Solyc04g014960.2, Solyc04g054810.2, Solyc04g073970.2, Solyc04g080230.2, Solyc04g080860.1, Solyc04g080870.1, Solyc05g007590.2, Solyc05g007600.1, Solyc05g013880.1, Solyc05g018330.1, Solyc05g052420.1, Solyc06g005010.1, Solyc06g005490.2, Solyc06g005860.1, Solyc06g006090.1, Solyc06g011630.1, Solyc06g060300.1, Solyc06g061100.2, Solyc06g061110.1, Solyc06g064920.1,
Solyc06g071350.2, Solyc06g072260.1, Solyc06g074040.1, Solyc06g075300.1, Solyc06g076450.2, Solyc07g006630.2, Solyc07g007030.1, Solyc07g008190.2, Solyc07g021570.1, Solyc07g021700.2, Solyc07g040730.1, Solyc07g041070.2, Solyc07g052310.1, Solyc07g053580.1, Solyc07g055100.2, Solyc07g065040.2, Solyc07g065540.1, Solyc08g005060.2, Solyc08g062140.1, Solyc08g062700.2, Solyc08g065850.1, Solyc08g067980.1, Solyc08g068050.2, Solyc08g074570.1, Solyc08g076420.2,
Solyc08g076610.2, Solyc08g082590.2, Solyc09g008210.1, Solyc09g010370.2, Solyc09g014160.1, Solyc09g015140.2, Solyc09g056070.1, Solyc09g056370.1, Solyc09g060090.2, Solyc09g074360.2, Solyc09g074690.2, Solyc09g074970.2, Solyc09g075280.1, Solyc09g082380.2, Solyc09g083280.2, Solyc10g006140.2, Solyc10g044450.1, Solyc10g045610.1, Solyc10g076580.1, Solyc10g079510.1, Solyc10g083140.1, Solyc10g083260.1, Solyc10g085050.1, Solyc11g005910.1, Solyc11g008150.1,
Solyc11g008580.1, Solyc11g013270.1, Solyc11g013530.1, Solyc11g027630.1, Solyc11g030910.1, Solyc11g044830.1, Solyc11g056530.1, Solyc11g061690.1, Solyc11g065260.1, Solyc11g072160.1, Solyc11g072440.1, Solyc12g009030.1, Solyc12g036610.1, Solyc12g038070.1, Solyc12g038860.1, Solyc12g044610.1, Solyc12g055930.1, Solyc12g056170.1, Solyc12g056420.1, Solyc12g077470.1, Solyc12g088070.1, Solyc12g089220.1, Solyc12g089330.1, Solyc12g098800.1, Solyc12g099280.1,
SWI3D, TCP15, TOP6A, TRM13/14/15/33a
